Malonyl-CoA biosynthesis in Clytia hemisphaerica

Class: Lipid metabolism. Proteins placed by automatic annotation (unreviewed entries).

Sub-pathway: malonyl-CoA from acetyl-CoA
Step 1 of 1: biotin carboxylase (EC 6.3.4.14); acetyl-CoA carboxylase (EC 6.4.1.2). Genes: CLYHEMG016594 (A0A7M5X2M5)
  N(6)-biotinyl-L-lysyl-[protein] + hydrogencarbonate + ATP = N(6)-carboxybiotinyl-L-lysyl-[protein] + ADP + phosphate + H(+) [RHEA:13501]
  hydrogencarbonate + acetyl-CoA + ATP = malonyl-CoA + ADP + phosphate + H(+) [RHEA:11308]
